# Vancomycin resistance - Corynebacterium zhongnanshanii
KEGG pathway czo01502
Organism: Corynebacterium zhongnanshanii (Prokaryotes > Bacteria > Actinomycetota > Corynebacterium)
Derived from the reference map by orthology, which does not show that the pathway is active here.
Class: Human Diseases > Drug resistance: antimicrobial

Genes
  IAU67_05575: D-alanine--D-alanine ligase [K01921; EC 6.3.2.4]
  alr (IAU67_07860): alanine racemase [K01775; EC 5.1.1.1]
  IAU67_03375: UDP-N-acetylmuramoyl-tripeptide--D-alanyl-D-alanine ligase [K01929; EC 6.3.2.10]
  IAU67_03380: phospho-N-acetylmuramoyl-pentapeptide-transferase [K01000; EC 2.7.8.13]
  murG (IAU67_03395): undecaprenyldiphospho-muramoylpentapeptide beta-N-acetylglucosaminyltransferase [K02563; EC 2.4.1.227]
